A KEGG organism pathway
Organism: Tepidimonas taiwanensis (Prokaryotes > Bacteria > Betaproteobacteria > Tepidimonas)
Genes are placed on KEGG's reference pathway by orthology. The organism may not use every step.

## Reaction sequence 1
(1) CO2 + D-Ribulose 1,5-bisphosphate => 3-Phospho-D-glycerate. D-Ribulose 1,5-bisphosphate + CO2 + H2O <=> 2 3-Phospho-D-glycerate (R00024, EC 4.1.1.39). Catalysed by ribulose-bisphosphate carboxylase large chain: LCC91_02415; ribulose-bisphosphate carboxylase small chain: LCC91_02420.
(2) 3-Phospho-D-glycerate => 3-Phospho-D-glyceroyl phosphate. ATP + 3-Phospho-D-glycerate <=> ADP + 3-Phospho-D-glyceroyl phosphate (R01512, EC 2.7.2.3). Catalysed by phosphoglycerate kinase: LCC91_02635.
(3) 3-Phospho-D-glyceroyl phosphate => D-Glyceraldehyde 3-phosphate. D-Glyceraldehyde 3-phosphate + Orthophosphate + NAD+ <=> 3-Phospho-D-glyceroyl phosphate + NADH + H+ (R01061, EC 1.2.1.12). Catalysed by glyceraldehyde 3-phosphate dehydrogenase (phosphorylating): gap (LCC91_02630).
(4) D-Glyceraldehyde 3-phosphate <=> Glycerone phosphate (R01015, EC 5.3.1.1). Catalysed by triosephosphate isomerase (TIM): tpiA (LCC91_06525).
(5) D-Glyceraldehyde 3-phosphate + Glycerone phosphate => D-Fructose 1,6-bisphosphate. D-Fructose 1,6-bisphosphate <=> Glycerone phosphate + D-Glyceraldehyde 3-phosphate (R01068, EC 4.1.2.13). Catalysed by fructose-bisphosphate aldolase, class II: fba (LCC91_02640), fba (LCC91_12070).
(6) D-Fructose 1,6-bisphosphate => D-Fructose 6-phosphate. D-Fructose 1,6-bisphosphate + H2O <=> D-Fructose 6-phosphate + Orthophosphate (R00762, EC 3.1.3.11). Catalysed by fructose-1,6-bisphosphatase I / sedoheptulose-1,7-bisphosphatase: LCC91_02610; fructose-1,6-bisphosphatase I: LCC91_06695.
(7) D-Fructose 6-phosphate + D-Glyceraldehyde 3-phosphate <=> D-Erythrose 4-phosphate + D-Xylulose 5-phosphate (R01067, EC 2.2.1.1). Catalysed by transketolase: tkt (LCC91_02620).
(8) D-Erythrose 4-phosphate + Glycerone phosphate => Sedoheptulose 1,7-bisphosphate. Sedoheptulose 1,7-bisphosphate <=> Glycerone phosphate + D-Erythrose 4-phosphate (R01829, EC 4.1.2.13). Catalysed by fructose-bisphosphate aldolase, class II: fba.
(9) From the product of step 7: D-Erythrose 4-phosphate + D-Fructose 6-phosphate => Sedoheptulose 7-phosphate + D-Glyceraldehyde 3-phosphate. Sedoheptulose 7-phosphate + D-Glyceraldehyde 3-phosphate <=> D-Erythrose 4-phosphate + D-Fructose 6-phosphate (R08575, EC 2.2.1.2). Catalysed by transaldolase: tal (LCC91_06990).
(10) From the product of step 8: Sedoheptulose 1,7-bisphosphate => Sedoheptulose 7-phosphate. Sedoheptulose 1,7-bisphosphate + H2O <=> Sedoheptulose 7-phosphate + Orthophosphate (R01845, EC 3.1.3.11, 3.1.3.37). Catalysed by fructose-1,6-bisphosphatase I / sedoheptulose-1,7-bisphosphatase: LCC91_02610.
(11) Sedoheptulose 7-phosphate + D-Glyceraldehyde 3-phosphate <=> D-Ribose 5-phosphate + D-Xylulose 5-phosphate (R01641, EC 2.2.1.1). Catalysed by transketolase: tkt.
(12) D-Ribose 5-phosphate <=> D-Ribulose 5-phosphate (R01056, EC 5.3.1.6). Catalysed by ribose 5-phosphate isomerase A: rpiA (LCC91_04895).
(13) From the product of step 11: D-Xylulose 5-phosphate => D-Ribulose 5-phosphate. D-Ribulose 5-phosphate <=> D-Xylulose 5-phosphate (R01529, EC 5.1.3.1). Catalysed by ribulose-phosphate 3-epimerase: rpe (LCC91_11375).
(14) D-Ribulose 5-phosphate => D-Ribulose 1,5-bisphosphate. ATP + D-Ribulose 5-phosphate <=> ADP + D-Ribulose 1,5-bisphosphate (R01523, EC 2.7.1.19). Catalysed by phosphoribulokinase: LCC91_02615.

## Reaction sequence 2
(1) Phosphoenolpyruvate + CO2 => Oxaloacetate. Orthophosphate + Oxaloacetate <=> H2O + Phosphoenolpyruvate + CO2 (R00345, EC 4.1.1.31). Catalysed by phosphoenolpyruvate carboxylase: ppc (LCC91_12065).
(2) Oxaloacetate => (S)-Malate. (S)-Malate + NAD+ <=> Oxaloacetate + NADH + H+ (R00342, EC 1.1.1.37). Catalysed by malate dehydrogenase: LCC91_09640.

## Further reactions
- (S)-Malate <=> Pyruvate + CO2. (S)-Malate + NADP+ <=> Pyruvate + CO2 + NADPH + H+ (R00216, EC 1.1.1.40). Catalysed by malate dehydrogenase (oxaloacetate-decarboxylating)(NADP+): LCC91_07965.

This pathway is Carbon fixation in photosynthetic organisms - Tepidimonas taiwanensis.
KEGG pathway ttw00710
Class: Metabolism > Energy metabolism

## Modules complete in this genome
- CAM (Crassulacean acid metabolism), dark (M00168)
- Reductive pentose phosphate cycle (Calvin cycle) (M00165)
